Anaplerotic Reactions in Lentimicrobium saccharophilum TBC1
Subsystem of EMBL GEMs Lentimicrobium saccharophilum TBC1, a genome-scale metabolic model of Lentimicrobium saccharophilum TBC1. It holds 5 reactions and 6 genes.
The model file names no subsystems; reactions are grouped by the subsystem or pathway that their identifiers have in BiGG, VMH, KEGG or MetaCyc, so a group may be only a fragment of its pathway.

reaction | equation | compartment | EC | gene rule | PMID
Malic enzyme (NADP) | L-Malate + NADP+ -> CO2 + NADPH + Pyruvate | cytosol | 1.1.1.40 | WP_062037270.1 | -
Inorganic diphosphatase | H2O + Diphosphate -> H+ + 2 Phosphate | cytosol | 3.6.1.1 | WP_062040078.1 or WP_062040774.1 or WP_062040810.1 | -
Inorganic triphosphatase | H2O + Inorganic triphosphate -> H+ + Phosphate + Diphosphate | cytosol | 3.6.1.25 | WP_062040078.1 or WP_062040810.1 | -
Phosphoenolpyruvate carboxylase | CO2 + H2O + Phosphoenolpyruvate -> H+ + Oxaloacetate + Phosphate | cytosol | 4.1.1.31 | WP_062036996.1 | -
Phosphoenolpyruvate carboxykinase | ATP + Oxaloacetate -> ADP + CO2 + Phosphoenolpyruvate | cytosol | 4.1.1.49 | WP_062038572.1 | -